Organism: Musa acuminata
Source: MapMan bin assignment (PLAZA 5.0)

Genes assigned to this bin (1):
- Ma09_g24070

MapMan bin: Protein biosynthesis > organelle machinery > plastidial ribosome > large ribosomal subunit proteome > component psRPL9
Identifier: 17.7.2.1.7
Parent bin: Protein biosynthesis > organelle machinery > plastidial ribosome > large ribosomal subunit proteome
